# Penicillin and cephalosporin biosynthesis - Pseudoxanthomonas japonensis
KEGG pathway pjp00311
Organism: Pseudoxanthomonas japonensis (Prokaryotes > Bacteria > other Gammaproteobacteria > Pseudoxanthomonas)
Derived from the reference map by orthology, which does not show that the pathway is active here.
Only part of this genome's gene assignments is listed here.
Class: Metabolism > Biosynthesis of other secondary metabolites

[Reactions]
Penicillin => Penicilloic acid. Penicillin + H2O <=> Penicilloic acid (R06363, EC 3.5.2.6). Catalysed by beta-lactamase class A: bla (LAG73_13505).
